Organism: Methylotuvimicrobium buryatense. Proteins placed by automatic annotation (unreviewed entries).

Sub-pathway: heme O from protoheme
Step 1 of 1: heme o synthase (EC 2.5.1.141). Genes: cyoE (EQU24_15840, A0A4V1IK37)
  heme b + (2E,6E)-farnesyl diphosphate + H2O = Fe(II)-heme o + diphosphate [RHEA:28070]

Pathway: heme O biosynthesis (porphyrin-containing compound metabolism) in Methylotuvimicrobium buryatense.
